thiazole component of thiamine diphosphate biosynthesis II in Candidatus Gallimonas intestinavium
Subsystem of SRR22360817_bin.21 (ParkinsonLab/Chicken_microbiome), a genome-scale metabolic model of Candidatus Gallimonas intestinavium. It holds 3 reactions and 2 genes.

1. 1-Deoxy-D-xylulose-5-phosphate pyruvate-lyase (carboxylating), EC 2.2.1.7, 4.1.3.37
   H+ + Pyruvate + Glyceraldehyde3-phosphate → CO2 + 1-deoxy-D-xylulose5-phosphate  (cytosol)
   Genes: k141_194974_14828_13077

2. RXN-9787, EC 2.8.1.7
   L-Cysteine + a [ThiI sulfur-carrier protein]-L-cysteine → L-Alanine + a ThiI persulfide  (cytosol)
   Genes: k141_9884_10439_9390

3. RXN-9788, EC 2.8.1.7
   a ThiI persulfide + Adenylated-ThiS-Proteins + 2 Reducedferredoxin → AMP + a [ThiI sulfur-carrier protein]-L-cysteine + C-terminal Gly-NH-CH(2)-C(O)SH residue + 2 Oxidizedferredoxin  (cytosol)
   Genes: k141_9884_10439_9390